beta-Lactam resistance - Sphaerochaeta globosa
KEGG pathway sbu01501
Organism: Sphaerochaeta globosa (Prokaryotes > Bacteria > Spirochaetota > Sphaerochaeta)
The steps and any description are KEGG's general ones. This genome's genes are matched to them by orthology.
Class: Human Diseases > Drug resistance: antimicrobial

The beta-lactam antibiotics are the most widely used group of antibiotics, which exert their effect by interfering with the structural crosslinking of peptidoglycans in bacterial cell walls. Over the past decades, a rapid increase in the number of beta-lactam-resistant clinical isolates is observed. Bacterial resistance to beta-lactam antibiotics can be achieved by any of the following strategies: producing inactivating enzymes called beta-lactamases, altering the beta-lactam targets of penicillin-binding proteins (PBPs), reducing transport of beta-lactams into the periplasmic space via changes in porins, and using the mechanisms for exclusion of beta-lactams by way of efflux pumps. Resistance may result from intrinsic properties of organisms, through gene mutations, and through plasmid- and transposon-specified genes.

[Interactions and regulation (reference wiring, genes placed by orthology)]
  beta-Lactam antibiotics inhibits SpiBuddy_1275 [ftsI] and the complex of SpiBuddy_1582 [acrB] + SpiBuddy_1030 [acrA]/SpiBuddy_1583 [acrA]/SpiBuddy_1620 [acrA] + SpiBuddy_1618 [oprM].
  beta-Lactam antibiotics indirectly activates SpiBuddy_2205 [oppA] group (SpiBuddy_2205 [oppA], SpiBuddy_2200 [oppB], SpiBuddy_2201 [oppC], SpiBuddy_2202 [oppD], SpiBuddy_2203 [oppF], SpiBuddy_2513 [oppF]).
  SpiBuddy_2205 [oppA] group indirectly activates SpiBuddy_1011 [nagZ].

[Genes]
  SpiBuddy_1011: Beta-N-acetylhexosaminidase [K01207; EC 3.2.1.52]
  SpiBuddy_1030: efflux transporter, RND family, MFP subunit [K03585]
  SpiBuddy_1583: efflux transporter, RND family, MFP subunit [K03585]
  SpiBuddy_1620: efflux transporter, RND family, MFP subunit [K03585]
  SpiBuddy_1275: Peptidoglycan glycosyltransferase [K03587; EC 3.4.16.4]
  SpiBuddy_2203: oligopeptide/dipeptide ABC transporter, ATPase subunit [K10823]
  SpiBuddy_2513: oligopeptide/dipeptide ABC transporter, ATPase subunit [K10823]
  SpiBuddy_2205: ABC-type transporter, periplasmic subunit [K15580]
  SpiBuddy_2200: ABC-type transporter, integral membrane subunit [K15581]
  SpiBuddy_2201: ABC-type transporter, integral membrane subunit [K15582]
  SpiBuddy_2202: oligopeptide/dipeptide ABC transporter, ATPase subunit [K15583]
  SpiBuddy_1582: acriflavin resistance protein [K18138]
  SpiBuddy_1618: hypothetical protein [K18139]
